Menaquinone biosynthesis in Pectobacterium atrosepticum SCRI1043

Class: Quinol/quinone metabolism. Proteins placed by automatic annotation (unreviewed entries).

Sub-pathway: menaquinol from 1,4-dihydroxy-2-naphthoate
Step 1 of 2: 1,4-dihydroxy-2-naphthoate polyprenyltransferase (EC 2.5.1.74). Genes: menA (ECA4263, Q6CZ90)
  an all-trans-polyprenyl diphosphate + 1,4-dihydroxy-2-naphthoate + H(+) = a 2-demethylmenaquinol + CO2 + diphosphate [RHEA:26478]

Not placed at a step:
Member: isochorismate synthase (EC 5.4.4.2). Genes: menF (ECA1210, Q6D7W5)
  chorismate = isochorismate [RHEA:18985]
Member: 1,4-dihydroxy-2-naphthoyl-CoA hydrolase (EC 3.1.2.28). Genes: menI (ECA1857, Q6D631)
  1,4-dihydroxy-2-naphthoyl-CoA + H2O = 1,4-dihydroxy-2-naphthoate + CoA + H(+) [RHEA:26309]
Member: 1,4-dihydroxy-2-naphthoyl-CoA synthase (EC 4.1.3.36). Genes: menB (ECA1213, Q6D7W2)
  2-succinylbenzoyl-CoA + H(+) = 1,4-dihydroxy-2-naphthoyl-CoA + H2O [RHEA:26562]
Other members. Genes: ECA2065 (Q6D5H5)
